# hyperprolinemia type I pathway

Organism: Chlorocebus sabaeus
Source: Rat Genome Database Pathway Ontology annotations
Evidence codes: ISO sequence orthology

A condition resulting from alterations in the proline amino acid metabolic pathway and involving the enzyme proline oxidase.

Genes annotated directly: ISO from SMPDB (20):
ALDH4A1, ARG1, ASL, ASS1, CKB, CPS1, DAO, EPRS1, GAMT, GATM, GLUD1, GOT1, NOS1, OAT, OTC, P4HA3, PRODH, PYCR2, RARS2, SLC25A15

Identifier: PW:0001931
Synonyms: hyperprolinemia disease pathway; hyperprolinemia pathway
Parent terms: is a inborn error of amino acid metabolism pathway
